Formaldehyde assimilation via RuMP pathway in Thermococcus celericrescens

Class: One-carbon metabolism. Proteins placed by automatic annotation (unreviewed entries).

Sub-pathway: D-fructose 6-phosphate from D-ribulose 5-phosphate and formaldehyde
Step 1 of 2: 3-hexulose-6-phosphate synthase (EC 4.1.2.43). Genes: APY94_08600 (A0A100XX00)
  D-ribulose 5-phosphate + formaldehyde = D-arabino-hex-3-ulose 6-phosphate [RHEA:25201]
